A KEGG organism pathway
Organism: Candidatus Nitrohelix vancouverensis (Prokaryotes > Bacteria > Nitrospinota > Nitrohelix)
The steps and any description are KEGG's general ones. This genome's genes are matched to them by orthology.
Only part of this genome's gene assignments is listed here.

## Reactions
* (2S,4S)-4-Hydroxy-2,3,4,5-tetrahydrodipicolinate => 2,3,4,5-Tetrahydrodipicolinate. 2,3,4,5-Tetrahydrodipicolinate + NAD+ + H2O <=> (2S,4S)-4-Hydroxy-2,3,4,5-tetrahydrodipicolinate + NADH + H+ (R04198, EC 1.17.1.8). Catalysed by 4-hydroxy-tetrahydrodipicolinate reductase: dapB (G3M78_01915).
* (2S,4S)-4-Hydroxy-2,3,4,5-tetrahydrodipicolinate => 2,3,4,5-Tetrahydrodipicolinate. 2,3,4,5-Tetrahydrodipicolinate + NADP+ + H2O <=> (2S,4S)-4-Hydroxy-2,3,4,5-tetrahydrodipicolinate + NADPH + H+ (R04199, EC 1.17.1.8). Catalysed by 4-hydroxy-tetrahydrodipicolinate reductase: dapB.

This pathway is Monobactam biosynthesis - Candidatus Nitrohelix vancouverensis.
KEGG pathway nva00261
Class: Metabolism > Biosynthesis of other secondary metabolites
